One subsystem of phaeogem Pelvetia canaliculata, a genome-scale metabolic model of Pelvetia canaliculata: 4 reactions and 36 genes.

1. hydrogen-peroxide:hydrogen-peroxide oxidoreductase
   2 hydrogen peroxide → 2 H2O + dioxygen  (cytosol)
   Genes: (P_canaliculata_contig28896_13159_1) or (P_canaliculata_contig7320_20884_1) or (P_canaliculata_contig61850_19482_1) or (P_canaliculata_contig25178_12003_1) or (P_canaliculata_contig28006_12912_1) or (P_canaliculata_contig28006_12912_1 and P_canaliculata_contig25178_12003_1) or (P_canaliculata_contig29492_13350_1) or (P_canaliculata_contig2586_12197_1) or (P_canaliculata_contig12666_3468_1) or (P_canaliculata_contig2586_12197_1 and P_canaliculata_contig29492_13350_1 and P_canaliculata_contig12666_3468_1) or (P_canaliculata_contig9089_23040_1 and P_canaliculata_contig12_2591_1 and P_canaliculata_contig7320_20884_1) or (P_canaliculata_contig447_16755_1) or (P_canaliculata_contig2586_12197_1 and P_canaliculata_contig29492_13350_1 and P_canaliculata_contig28896_13159_1 and P_canaliculata_contig12666_3468_1)

2. Glutathione:hydrogen-peroxide oxidoreductase
   2 glutathione + hydrogen peroxide → glutathione disulfide + 2 H2O  (cytosol)
   Genes: (P_canaliculata_contig5344_18235_1) or (P_canaliculata_contig269_12506_1) or (P_canaliculata_contig33317_14321_1) or (P_canaliculata_contig7385_20957_1) or (P_canaliculata_contig336_14399_1) or (P_canaliculata_contig4321_16458_1) or (P_canaliculata_contig36_14927_1) or (P_canaliculata_contig23358_11334_1 and P_canaliculata_contig13893_4993_1 and P_canaliculata_contig11737_2246_1) or (P_canaliculata_contig1577_7181_1) or (P_canaliculata_contig14_5157_1) or (P_canaliculata_contig725_20810_1) or (P_canaliculata_contig2268_11063_1)

3. Fenton reaction
   hydrogen peroxide + Fe2+ → hydroxyl radical + OH- + Fe3+  (cytosol)

4. Superoxide:superoxide oxidoreductase
   2 superoxide + 2 H+ → hydrogen peroxide + dioxygen  (cytosol)
   Genes: (P_canaliculata_contig9708_23791_1) or (P_canaliculata_contig6080_19367_1) or (P_canaliculata_contig6080_19367_1 and P_canaliculata_contig18981_9558_1) or (P_canaliculata_contig273_12652_1) or (P_canaliculata_contig30756_13702_1) or (P_canaliculata_contig18981_9558_1) or (P_canaliculata_contig3751_15277_1 and P_canaliculata_contig3751_15278_1) or (P_canaliculata_contig40812_15952_1) or (P_canaliculata_contig304_13625_1) or (P_canaliculata_contig52_18039_1) or (P_canaliculata_contig3172_13954_1)

Subsystem: reactive oxygen species degradation